Organism: Populus trichocarpa
Source: MapMan bin assignment (PLAZA 5.0)

Gamma-glutamyl cyclotransferase (3):
LOC18100791, LOC18107563, LOC7469146

Oxoprolinase (2):
LOC7493539, Potri.017G124400

Amidase (2):
- LOC7458623 (deaminated glutathione amidase, chloroplastic/cytosolic)
- LOC7469784 (deaminated glutathione amidase, chloroplastic/cytosolic)

MapMan bin: Redox homeostasis > glutathione-based redox regulation > glutathione degradation
Identifier: 10.3.2
Parent bin: Redox homeostasis > glutathione-based redox regulation
Child terms with annotated genes: Redox homeostasis > glutathione-based redox regulation > glutathione degradation > gamma-glutamyl cyclotransferase (3); Redox homeostasis > glutathione-based redox regulation > glutathione degradation > oxoprolinase (2); Redox homeostasis > glutathione-based redox regulation > glutathione degradation > deaminated-glutathione amidase (2)
